One subsystem of EMBL GEMs Bacillus subterraneus MITOT1, a genome-scale metabolic model of Bacillus subterraneus MITOT1: 22 reactions and 25 genes.
The model file names no subsystems; reactions are grouped by the subsystem or pathway that their identifiers have in BiGG, VMH, KEGG or MetaCyc, so a group may be only a fragment of its pathway.

reaction | equation | compartment | EC | gene rule | PMID
4-aminobutyrate transaminase | 4-Aminobutanoate + 2-Oxoglutarate -> L-Glutamate + Succinic semialdehyde | cytosol | 2.6.1.19 | WP_084221839.1 | -
N-acetylglutamate synthase | Acetyl-CoA + L-Glutamate -> N-Acetyl-L-glutamate + CoA + H+ | cytosol | 2.3.1.1 | WP_044391950.1 | -
Acetylglutamate kinase | N-Acetyl-L-glutamate + ATP -> N-Acetyl-L-glutamyl 5-phosphate + ADP | cytosol | 2.7.2.8 | WP_044391949.1 | -
N-acetyl-g-glutamyl-phosphate reductase | N-Acetyl-L-glutamate 5-semialdehyde + NADP+ + Phosphate <-> N-Acetyl-L-glutamyl 5-phosphate + H+ + NADPH | cytosol | 1.2.1.38 | WP_044391951.1 | -
Acetylornithine transaminase | N2-Acetyl-L-ornithine + 2-Oxoglutarate <-> N-Acetyl-L-glutamate 5-semialdehyde + L-Glutamate | cytosol | 2.6.1.11 | WP_044391947.1 | -
Glutamate 5-kinase | ATP + L-Glutamate -> ADP + L-Glutamate 5-phosphate | cytosol | 2.7.2.11 | WP_044390461.1 | -
Glutamate-5-semialdehyde dehydrogenase | L-Glutamate 5-phosphate + H+ + NADPH -> L-Glutamate 5-semialdehyde + NADP+ + Phosphate | cytosol | 1.2.1.41 | WP_044390463.1 | -
L-glutamate 5-semialdehyde dehydratase (spontaneous) | L-Glutamate 5-semialdehyde -> 1-Pyrroline-5-carboxylate + H+ + H2O | cytosol | - | none (spontaneous) | -
1-pyrroline-5-carboxylate dehydrogenase | 1-Pyrroline-5-carboxylate + 2 H2O + NAD+ -> L-Glutamate + H+ + NADH | cytosol | 1.5.1.12 | WP_044391453.1 | -
Pyrroline-5-carboxylate reductase | 1-Pyrroline-5-carboxylate + 2 H+ + NADPH -> NADP+ + L-Proline | cytosol | 1.5.1.2 | WP_044390387.1 or WP_044393576.1 | -
Succinate-semialdehyde dehydrogenase (NAD) | H2O + NAD+ + Succinic semialdehyde -> 2 H+ + NADH + Succinate | cytosol | 1.2.1.24 | WP_044394406.1 | -
Succinate-semialdehyde dehydrogenase (NADP) | H2O + NADP+ + Succinic semialdehyde -> 2 H+ + NADPH + Succinate | cytosol | 1.2.1.79 | WP_044394406.1 | -
Adenosylmethionine decarboxylase | S-Adenosyl-L-methionine + H+ -> S-Adenosylmethioninamine + CO2 | cytosol | 4.1.1.50 | WP_044392577.1 or WP_044393430.1 | -
Spermidine synthase | S-Adenosylmethioninamine + Putrescine -> 5-Methylthioadenosine + H+ + Spermidine | cytosol | 2.5.1.16 | WP_044392780.1 | -
Methylthioadenosine nucleosidase | 5-Methylthioadenosine + H2O -> 5-Methylthio-D-ribose + Adenine | cytosol | 3.2.2.9 | WP_044391886.1 | -
Aminopeptidase (pro-gly) | H2O + L-Prolinylglycine -> Glycine + L-Proline | cytosol | - | WP_044396642.1 | -
Argininosuccinate synthase | L-Aspartate + ATP + L-Citrulline -> AMP + N(omega)-(L-Arginino)succinate + H+ + Diphosphate | cytosol | 6.3.4.5 | WP_044390755.1 | -
Argininosuccinate lyase | N(omega)-(L-Arginino)succinate <-> L-Arginine + Fumarate | cytosol | 4.3.2.1 | WP_044390756.1 | -
Arginine decarboxylase | L-Arginine + H+ -> Agmatine + CO2 | cytosol | 4.1.1.19 | WP_044395021.1 | -
Agmatinase | Agmatine + H2O -> Putrescine + Urea | cytosol | 3.5.3.11 | WP_044392778.1 | -
Carbamoyl-phosphate synthase (glutamine-hydrolysing) | 2 ATP + L-Glutamine + H2O + Bicarbonate -> 2 ADP + Carbamoyl phosphate + L-Glutamate + 2 H+ + Phosphate | cytosol | 6.3.5.5 | (WP_044391943.1 and WP_044391945.1) or (WP_044395432.1 and WP_044395434.1) | -
Ornithine transaminase | 2-Oxoglutarate + Ornithine -> L-Glutamate + L-Glutamate 5-semialdehyde | cytosol | 2.6.1.13 | WP_044390220.1 | -

Genes: WP_084221839.1, WP_044391949.1, WP_044391950.1, WP_044391947.1, WP_044392577.1, WP_044393430.1, WP_044392778.1, WP_044391951.1, WP_044396642.1, WP_044395021.1, WP_044390756.1, WP_044390755.1, WP_044391943.1, WP_044391945.1, WP_044395432.1, WP_044395434.1, WP_044390463.1, WP_044390461.1, WP_044391886.1, WP_044390220.1, WP_044391453.1, WP_044390387.1, WP_044393576.1, WP_044392780.1, WP_044394406.1

Subsystem: Arginine and proline metabolism